Ribosome 30S subunit in Parvimonas micra KCOM 1535 ChDC B708

Genome GCF_000800295.1 (Tissierellia); 21 of 21 orthologous groups present.

- RpsA, Ribosomal protein S1 (COG0539): NW74_RS04445 (WP_004833251.1, 674 aa)
- RpsB, Ribosomal protein S2 (COG0052): NW74_RS04520 (WP_041954078.1, 253 aa)
- RpsC, Ribosomal protein S3 (COG0092): NW74_RS02925 (WP_041953754.1, 244 aa)
- RpsD, Ribosomal protein S4 or related protein (COG0522): NW74_RS07020 (WP_029950238.1, 199 aa)
- RpsE, Ribosomal protein S5 (COG0098): NW74_RS02980 (WP_200861189.1, 164 aa)
- RpsF, Ribosomal protein S6 (COG0360): NW74_RS03415 (WP_004833475.1, 94 aa)
- RpsG, Ribosomal protein S7 (COG0049): NW74_RS01365 (WP_004831806.1, 156 aa)
- RpsH, Ribosomal protein S8 (COG0096): NW74_RS02965 (WP_004833608.1, 131 aa)
- RpsI, Ribosomal protein S9 (COG0103): NW74_RS00425 (WP_029949910.1, 129 aa)
- RpsJ, Ribosomal protein S10 (COG0051): NW74_RS02890 (WP_004833624.1, 111 aa)
- RpsK, Ribosomal protein S11 (COG0100): NW74_RS03025 (WP_004833590.1, 131 aa)
- RpsL, Ribosomal protein S12 (COG0048): NW74_RS01360 (WP_009355082.1, 136 aa)
- RpsM, Ribosomal protein S13 (COG0099): NW74_RS03020 (WP_004833591.1, 122 aa)
- RpsN, Ribosomal protein S14 (COG0199): NW74_RS02960 (WP_004833609.1, 89 aa)
- RpsO, Ribosomal protein S15P/S13E (COG0184): NW74_RS03100 (WP_004833566.1, 88 aa)
- RpsP, Ribosomal protein S16 (COG0228): NW74_RS03855 (WP_041953914.1, 84 aa)
- RpsQ, Ribosomal protein S17 (COG0186): NW74_RS02940 (WP_004833613.1, 84 aa)
- RpsR, Ribosomal protein S18 (COG0238): NW74_RS03425 (WP_004833472.1, 74 aa)
- RpsS, Ribosomal protein S19 (COG0185): NW74_RS02915 (WP_004833618.1, 94 aa)
- RpsT, Ribosomal protein S20 (COG0268): NW74_RS04370 (WP_041954037.1, 90 aa)
- RpsU, Ribosomal protein S21 (COG0828): NW74_RS01505 (WP_004832359.1, 59 aa)
